Organism: Spiroplasma phoeniceum P40. Proteins placed by automatic annotation (unreviewed entries).

Sub-pathway: S-adenosyl-L-methionine from L-methionine
Step 1 of 1: methionine adenosyltransferase (EC 2.5.1.6). Genes: metK (SDAV_001008, A0A345DP50)
  L-methionine + ATP + H2O = S-adenosyl-L-methionine + phosphate + diphosphate [RHEA:21080]

Pathway: S-adenosyl-L-methionine biosynthesis (amino-acid biosynthesis) in Spiroplasma phoeniceum P40.
